A KEGG organism pathway
Organism: Desulfotomaculum nigrificans (Prokaryotes > Bacteria > Clostridia > Desulfotomaculum)
Genes are placed on KEGG's reference pathway by orthology. The organism may not use every step.
Only part of this genome's gene assignments is listed here.

## Reactions
* beta-Alanine => Pantothenate. ATP + (R)-Pantoate + beta-Alanine <=> AMP + Diphosphate + Pantothenate (R02473, EC 6.3.2.1). Catalysed by pantoate--beta-alanine ligase: Desca_0154.
* L-Aspartate => beta-Alanine. L-Aspartate <=> beta-Alanine + CO2 (R00489, EC 4.1.1.11). Catalysed by aspartate 1-decarboxylase: Desca_0155.

This pathway is beta-Alanine metabolism - Desulfotomaculum nigrificans.
KEGG pathway dca00410
Class: Metabolism > Metabolism of other amino acids
